A KEGG organism pathway
Organism: Streptococcus vestibularis (Prokaryotes > Bacteria > Bacilli > Streptococcus)
Derived from the reference map by orthology, which does not show that the pathway is active here.

[Reactions]
Acetoacetyl-CoA + Acetyl-CoA => (S)-3-Hydroxy-3-methylglutaryl-CoA. (S)-3-Hydroxy-3-methylglutaryl-CoA + CoA <=> Acetyl-CoA + H2O + Acetoacetyl-CoA (R01978, EC 2.3.3.10). Catalysed by hydroxymethylglutaryl-CoA synthase: mvaS (NCTC12167_00609).
Pyruvate => Acetyl-CoA. Acetyl-CoA + Formate <=> CoA + Pyruvate (R00212, EC 2.3.1.54). Catalysed by formate C-acetyltransferase: pfl (NCTC12167_01612).
Pyruvate => (S)-2-Acetolactate. (S)-2-Acetolactate + CO2 <=> 2 Pyruvate (R00226, EC 2.2.1.6). Catalysed by acetolactate synthase I/II/III large subunit: als (NCTC12167_00910), ilvB (NCTC12167_01821); acetolactate synthase I/III small subunit: ilvH (NCTC12167_01820).
(S)-2-Acetolactate => (R)-Acetoin. (S)-2-Acetolactate <=> (R)-Acetoin + CO2 (R02948, EC 4.1.1.5). Catalysed by acetolactate decarboxylase: alsD (NCTC12167_00911).
(R)-Acetoin <=> (R,R)-Butane-2,3-diol. (R,R)-Butane-2,3-diol + NAD+ <=> (R)-Acetoin + NADH + H+ (R02946, EC 1.1.1.4). Catalysed by meso-butanediol dehydrogenase / (S,S)-butanediol dehydrogenase / diacetyl reductase: butA (NCTC12167_00903).
Diacetyl => (R)-Acetoin. (R)-Acetoin + NAD+ <=> Diacetyl + NADH + H+ (R02855, EC 1.1.1.303). Catalysed by meso-butanediol dehydrogenase / (S,S)-butanediol dehydrogenase / diacetyl reductase: butA.
Diacetyl => (S)-Acetoin. Diacetyl + NADH + H+ <=> (S)-Acetoin + NAD+ (R09078, EC 1.1.1.304). Catalysed by meso-butanediol dehydrogenase / (S,S)-butanediol dehydrogenase / diacetyl reductase: butA.
(S)-Acetoin <=> (S,S)-Butane-2,3-diol. (S,S)-Butane-2,3-diol + NAD+ <=> (S)-Acetoin + NADH + H+ (R03707, EC 1.1.1.76). Catalysed by meso-butanediol dehydrogenase / (S,S)-butanediol dehydrogenase / diacetyl reductase: butA.
Butanal => Butanoyl-CoA. Butanal + CoA + NAD+ <=> Butanoyl-CoA + NADH + H+ (R01172, EC 1.2.1.10). Catalysed by acetaldehyde dehydrogenase / alcohol dehydrogenase: adhE (NCTC12167_01827).
meso-2,3-Butanediol <=> (R)-Acetoin. meso-2,3-Butanediol + NAD+ <=> (R)-Acetoin + NADH + H+ (R10505, EC 1.1.1.-). Catalysed by meso-butanediol dehydrogenase / (S,S)-butanediol dehydrogenase / diacetyl reductase: butA.

The pathway described above: Butanoate metabolism - Streptococcus vestibularis
KEGG pathway svb00650
Class: Metabolism > Carbohydrate metabolism
